Organism: Kumtagia ephedrae. Proteins placed by automatic annotation (unreviewed entries).

Sub-pathway: glycine from L-threonine
Step 1 of 2: L-threonine 3-dehydrogenase (EC 1.1.1.103). Genes: tdh (C7I84_10555, A0A2P7SF37)
  L-threonine + NAD(+) = (2S)-2-amino-3-oxobutanoate + NADH + H(+) [RHEA:13161]
Step 2 of 2: glycine C-acetyltransferase (EC 2.3.1.29). Genes: kbl (C7I84_10545, A0A2P7SFR1)
  glycine + acetyl-CoA = (2S)-2-amino-3-oxobutanoate + CoA [RHEA:20736]

Pathway: L-threonine degradation via oxydo-reductase pathway (amino-acid degradation) in Kumtagia ephedrae.
